Organism: Aphanomyces euteiches. Proteins placed by automatic annotation (unreviewed entries).

Sub-pathway: D-glucuronate from myo-inositol
Step 1 of 1: inositol oxygenase (EC 1.13.99.1). Genes: Ae201684_008508 (A0A6G0X4M4), Ae201684_000654 (A0A6G0XWI8)
  myo-inositol + O2 = D-glucuronate + H2O + H(+) [RHEA:23696]

Pathway: myo-inositol degradation into D-glucuronate (polyol metabolism) in Aphanomyces euteiches.
